Pathway: Protein export - Sporomusa paucivorans
KEGG pathway spax03060
Organism: Sporomusa paucivorans (Prokaryotes > Bacteria > other Bacillota > Sporomusa)
The steps and any description are KEGG's general ones. This genome's genes are matched to them by orthology.
Only part of this genome's gene assignments is listed here.
Class: Genetic Information Processing > Folding, sorting and degradation

The protein export is the active transport of proteins from the cytoplasm to the exterior of the cell, or to the periplasmic compartment in Gram-negative bacteria. The sec dependent pathway is the general protein export system that transports newly synthesized proteins into or across the cell membrane. The translocation channel is formed from a conserved trimeric membrane protein complex, called the Sec61/SecY complex. The twin-arginine translocation (Tat) pathway is another protein transport system that transports folded proteins in bacteria, archaea, and chloroplasts. Many Tat systems comprise three functionally different membrane proteins, TatA, TatB, and TatC, but TatA and TatE seem to have overlapping functions, with TatA having by far the more important role.

## Genes
arsA_1 (SPX_25750): arsenite/tail-anchored protein-transporting ATPase [K01551; EC 7.3.2.7, 7.3.-.-]
arsA_2 (SPX_26520): arsenite/tail-anchored protein-transporting ATPase [K01551; EC 7.3.2.7, 7.3.-.-]
